Organism: Acidiplasma cupricumulans. Proteins placed by automatic annotation (unreviewed entries).

Other members. Genes: AOG55_03870 (A0A0Q0VXR6)

Pathway: 1,4-dihydroxy-2-naphthoate biosynthesis (quinol/quinone metabolism) in Acidiplasma cupricumulans.
